Betaine biosynthesis via choline pathway in Colletotrichum nymphaeae SA-01

Class: Amine and polyamine biosynthesis. Proteins placed by automatic annotation (unreviewed entries).

Sub-pathway: betaine aldehyde from choline (monooxygenase route)
Step 1 of 1: choline monooxygenase (EC 1.14.15.7). Genes: CNYM01_01804 (A0A135RQF9), CNYM01_00599 (A0A135S3J6), CNYM01_12916 (A0A135T5R1), CNYM01_03301 (A0A135TQS2)
  choline + 2 reduced [2Fe-2S]-[ferredoxin] + O2 + 2 H(+) = betaine aldehyde hydrate + 2 oxidized [2Fe-2S]-[ferredoxin] + H2O [RHEA:17769]
